One subsystem of AGORA2 Bacteroides cellulosilyticus ERR1022414, a genome-scale metabolic model of Bacteroides cellulosilyticus ERR1022414, version 2.01: 9 reactions and 12 genes.

reaction | equation | compartment | EC | gene rule | PMID
Alanine glyoxylate aminotransferase (irreversible) | L-alanine + glyoxylate -> Glycine + Pyruvate | cytosol | 2.6.1.44 | ERR1022414.contigs.RAST.CDS.373 and unknown gene | -
Alanine dehydrogenase (EC 1.4.1.1) | L-alanine + H2O + NAD+ <-> H+ + NADH + Ammonium + Pyruvate | cytosol | 1.4.1.1 | ERR1022414.contigs.RAST.CDS.3852 | -
Alanine Racemase | L-alanine <-> D-alanine | cytosol | 5.1.1.1 | ERR1022414.contigs.RAST.CDS.1991 | -
D-alanine--D-alanine ligase (EC 6.3.2.4) | 2 D-alanine + ATP -> ADP + D-Alanyl-D-alanine + H+ + phosphate | cytosol | 6.3.2.4 | - | -
Argininosuccinate Synthase | L-aspartate + ATP + L-citrulline -> AMP + N(omega)-(L-Arginino)succinate + H+ + Diphosphate | cytosol | 6.3.4.5 | ERR1022414.contigs.RAST.CDS.5320 | -
Argininosuccinate Lyase | N(omega)-(L-Arginino)succinate <-> L-arginine + Fumarate | cytosol | 4.3.2.1 | ERR1022414.contigs.RAST.CDS.5282 | -
Asparagine Synthase (Glutamine-Hydrolysing) | L-aspartate + ATP + L-glutamine + H2O -> AMP + L-asparagine + L-glutamate + H+ + Diphosphate | cytosol | 6.3.5.4 | ERR1022414.contigs.RAST.CDS.2817 | -
Aspartate Transaminase | 2-Oxoglutarate + L-aspartate <-> L-glutamate + Oxaloacetate | cytosol | 2.6.1.1 | ERR1022414.contigs.RAST.CDS.1058 or ERR1022414.contigs.RAST.CDS.1131 or ERR1022414.contigs.RAST.CDS.3195 or ERR1022414.contigs.RAST.CDS.3888 or ERR1022414.contigs.RAST.CDS.3319 | -
asparagine synthetase | L-aspartate + ATP + Ammonium -> AMP + L-asparagine + H+ + Diphosphate | cytosol | 6.3.1.1 | ERR1022414.contigs.RAST.CDS.2206 | -

Genes: ERR1022414.contigs.RAST.CDS.373, ERR1022414.contigs.RAST.CDS.3852, ERR1022414.contigs.RAST.CDS.1991, ERR1022414.contigs.RAST.CDS.5282, ERR1022414.contigs.RAST.CDS.5320, ERR1022414.contigs.RAST.CDS.2817, ERR1022414.contigs.RAST.CDS.2206, ERR1022414.contigs.RAST.CDS.1058, ERR1022414.contigs.RAST.CDS.1131, ERR1022414.contigs.RAST.CDS.3195, ERR1022414.contigs.RAST.CDS.3888, ERR1022414.contigs.RAST.CDS.3319

Subsystem: Alanine and aspartate metabolism